Sulfur relay system - Pristimantibacillus lignocellulolyticus
KEGG pathway plig04122
Organism: Pristimantibacillus lignocellulolyticus (Prokaryotes > Bacteria > Bacilli > Pristimantibacillus)
Genes are placed on KEGG's reference pathway by orthology. The organism may not use every step.
Class: Genetic Information Processing > Folding, sorting and degradation

[Interactions and regulation (reference wiring, genes placed by orthology)]
NAG76_13990 [iscS]/NAG76_15090 [iscS] activates NAG76_09960 [TST].
NAG76_13990 [iscS]/NAG76_15090 [iscS] activates NAG76_17550 [tusA].
NAG76_13990 [iscS]/NAG76_15090 [iscS] activates NAG76_22675 [moeB].
NAG76_13990 [iscS]/NAG76_15090 [iscS] activates thiI.

[Genes]
NAG76_13990: cysteine desulfurase [K04487; EC 2.8.1.7]
NAG76_15090: cysteine desulfurase [K04487; EC 2.8.1.7]
NAG76_09960: sulfurtransferase [K01011; EC 2.8.1.1, 2.8.1.2]
NAG76_17550: sulfurtransferase TusA family protein [K04085; EC 2.8.1.-]
mnmA (NAG76_13980): tRNA 2-thiouridine(34) synthase MnmA [K00566; EC 2.8.1.13]
NAG76_22670: molybdenum cofactor biosynthesis protein MoaE [K03635; EC 2.8.1.12]
moaA (NAG76_22665): GTP 3',8-cyclase MoaA [K03639; EC 4.1.99.22]
NAG76_22675: ThiF family adenylyltransferase [K21029; EC 2.7.7.80]
moaC (NAG76_10665): cyclic pyranopterin monophosphate synthase MoaC [K03637; EC 4.6.1.17]
NAG76_10670: MogA/MoaB family molybdenum cofactor biosynthesis protein [K03831; EC 2.7.7.75]
thiI (NAG76_15095): tRNA 4-thiouridine(8) synthase ThiI [K03151; EC 2.8.1.4]
